FAD biosynthesis in Mycoplasmopsis fermentans PG18

Class: Cofactor biosynthesis. Proteins placed by automatic annotation (unreviewed entries).

Sub-pathway: FAD from FMN
Step 1 of 1: FAD synthase (EC 2.7.7.2). Genes: MBIO_0362 (C4XEQ5)
  FMN + ATP + H(+) = FAD + diphosphate [RHEA:17237]
